Pathway: AGE-RAGE signaling pathway in diabetic complications - Vicugna pacos (alpaca)
KEGG pathway vpc04933
Organism: Vicugna pacos (alpaca) (Eukaryotes > Animals > Mammals > Artiodactyla)
The steps and any description are KEGG's general ones. This genome's genes are matched to them by orthology.
Class: Human Diseases > Endocrine and metabolic disease

## Interactions and regulation (reference wiring, genes placed by orthology)
AGT activates AGTR1.
AGTR1 indirectly activates TGFB2/TGFB3 and TGFB1.
TGFB1 activates TGFBR2.
TGFB2/TGFB3 activates TGFBR2.
TGFBR1 phosphorylates SMAD2/SMAD3.
SMAD2/SMAD3 activates SMAD4.
Calcium cation activates PRKCA group (PRKCA, PRKCB, PRKCD, PRKCE, PRKCZ).
PRKCA group indirectly activates MAPK1/MAPK3, MAPK12 group (MAPK12, MAPK11, MAPK14, MAPK13) and MAPK8/MAPK10/MAPK9 by phosphorylation.
PRKCA group indirectly activates NOX1/CYBB/NOX4.
MAPK12 group indirectly activates JUN and RELA/NFKB1.
MAPK12 group indirectly activates SMAD2/SMAD3 by phosphorylation.
JUN induces expression of TGFB1, AGER, VEGFA group (VEGFA, VEGFB, VEGFD, VEGFC), 102526463 [CCL2], SERPINE1, SELE, VCAM1, ICAM1, MMP2, IL1A/IL1B, IL6, CXCL8, TNF, F3 and EDN1.
RELA/NFKB1 induces expression of AGER, VEGFA group, 102526463 [CCL2], SERPINE1, SELE, VCAM1, ICAM1, MMP2, IL1A/IL1B, IL6, CXCL8, TNF, F3 and EDN1.
MAPK1/MAPK3 indirectly activates JUN and RELA/NFKB1.
MAPK1/MAPK3 indirectly activates SMAD2/SMAD3 by phosphorylation.
MAPK8/MAPK10/MAPK9 indirectly activates JUN and RELA/NFKB1.
[Protein]-N(epsilon)-(carboxymethyl)lysine/[Protein]-N(epsilon)-(carboxyethyl)lysine/[Protein]-pyrraline activates AGER.
AGER activates NOX1/CYBB/NOX4 and DIAPH1.
AGER indirectly activates PLCD3 group (PLCD3, PLCD1, PLCD4, PLCB1, PLCB4, PLCB2, PLCB3, PLCG1, PLCG2, PLCE1) and PIK3CD group (PIK3CD, PIK3CB, PIK3CA, PIK3R1, PIK3R3, PIK3R2).
AGER activates JAK2 by phosphorylation.
PLCD3 group activates Diacylglycerol and D-myo-Inositol 1,4,5-trisphosphate.
Diacylglycerol activates PRKCA group.
DIAPH1 indirectly activates RAC1/CDC42.
RAC1/CDC42 indirectly activates MAPK8/MAPK10/MAPK9 and MAPK12 group.
PIK3CD group indirectly activates AKT1/AKT3/AKT2 and CASP3.
AKT1/AKT3/AKT2 indirectly activates RELA/NFKB1.
JAK2 activates STAT3, STAT1/STAT3 and 102537862 [STAT5A]/102538126 [STAT5B] by phosphorylation.
STAT3 induces expression of 102543629 [PIM1] and NFATC1.
102543629 [PIM1] indirectly activates NFATC1.
102537862 [STAT5A]/102538126 [STAT5B] induces expression of CCND1.
STAT1/STAT3 induces expression of COL1A1/COL1A2.
HRAS/KRAS/NRAS indirectly activates MAPK1/MAPK3 and MAPK12 group.
N-Acylsphingosine indirectly activates MAPK8/MAPK10/MAPK9 and MAPK12 group.
MAPK12 group indirectly activates FOXO1 and BAX.
MAPK12 group indirectly inhibits BCL2.
BAX indirectly activates CASP3.
BCL2 indirectly activates CASP3.
MAPK8/MAPK10/MAPK9 indirectly activates FOXO1 and BAX.
MAPK8/MAPK10/MAPK9 indirectly inhibits BCL2.
NOS3 indirectly activates MAPK12 group and MAPK8/MAPK10/MAPK9.
AGER indirectly activates PRKCB.
PRKCB indirectly activates MAPK8/MAPK10/MAPK9.
MAPK8/MAPK10/MAPK9 indirectly activates EGR1.

## Genes
PIK3CD (102524821): phosphatidylinositol 4,5-bisphosphate 3-kinase catalytic subunit delta isoform [K00922; EC 2.7.1.153]
PIK3CB (102540289): phosphatidylinositol 4,5-bisphosphate 3-kinase catalytic subunit beta isoform [K00922; EC 2.7.1.153]
PIK3CA (102543068): phosphatidylinositol 4,5-bisphosphate 3-kinase catalytic subunit alpha isoform [K00922; EC 2.7.1.153]
PLCG1 (102542680): 1-phosphatidylinositol 4,5-bisphosphate phosphodiesterase gamma-1 isoform X1 [K01116; EC 3.1.4.11]
MMP2 (102524948): 72 kDa type IV collagenase [K01398; EC 3.4.24.24]
CDK4 (102532580): cyclin-dependent kinase 4 isoform X1 [K02089; EC 2.7.11.22]
BAX (102543566): apoptosis regulator BAX isoform X1 [K02159]
BCL2 (102538080): apoptosis regulator Bcl-2 [K02161]
CASP3 (102541258): caspase-3 [K02187; EC 3.4.22.56]
NFKB1 (102532161): nuclear factor NF-kappa-B p105 subunit isoform X1 [K02580]
PIK3R1 (102532395): phosphatidylinositol 3-kinase regulatory subunit alpha isoform X1 [K02649]
PIK3R3 (102536225): phosphoinositide-3-kinase regulatory subunit alpha/beta/delta [K02649]
PIK3R2 (102536302): phosphatidylinositol 3-kinase regulatory subunit beta [K02649]
PRKCA (102541926): protein kinase C alpha type isoform X2 [K02677; EC 2.7.11.13]
HRAS (102525363): GTPase HRas isoform X1 [K02833]
TNF (102541924): tumor necrosis factor [K03156]
F3 (102529885): coagulation factor III (tissue factor) [K03901]
SERPINE1 (102530260): plasminogen activator inhibitor 1 [K03982]
AGTR1 (102531032): type-1 angiotensin II receptor [K04166]
MAPK1 (102528720): mitogen-activated protein kinase 1 [K04371; EC 2.7.11.24]
MAPK3 (102536713): mitogen-activated protein kinase 3 [K04371; EC 2.7.11.24]
IL1A (102529843): interleukin-1 alpha [K04383]
TGFBR2 (102529547): TGF-beta receptor type-2 isoform X1 [K04388; EC 2.7.11.30]
RAC1 (102543993): ras-related C3 botulinum toxin substrate 1 isoform X1 [K04392]
CDC42 (102530757): cell division control protein 42 homolog isoform X1 [K04393]
MAPK8 (102528221): mitogen-activated protein kinase 8 isoform X1 [K04440; EC 2.7.11.24]
MAPK10 (102539859): mitogen-activated protein kinase 10 [K04440; EC 2.7.11.24]
MAPK9 (102543430): mitogen-activated protein kinase 9 isoform X1 [K04440; EC 2.7.11.24]
MAPK12 (102525219): mitogen-activated protein kinase 12 isoform X7 [K04441; EC 2.7.11.24]
MAPK11 (102531650): mitogen-activated protein kinase 11 isoform X1 [K04441; EC 2.7.11.24]
MAPK14 (102540698): mitogen-activated protein kinase 14 [K04441; EC 2.7.11.24]
MAPK13 (102541290): mitogen-activated protein kinase 13 isoform X1 [K04441; EC 2.7.11.24]
NFATC1 (102543250): LOW QUALITY PROTEIN: nuclear factor of activated T-cells, cytoplasmic 1 [K04446]
JAK2 (102544515): tyrosine-protein kinase JAK2 [K04447; EC 2.7.10.2]
JUN (102541687): LOW QUALITY PROTEIN: transcription factor AP-1 [K04448]
AKT1 (102526860): RAC-alpha serine/threonine-protein kinase isoform X1 [K04456; EC 2.7.11.1]
AKT3 (102542031): RAC-gamma serine/threonine-protein kinase isoform X1 [K04456; EC 2.7.11.1]
AKT2 (102546009): RAC-beta serine/threonine-protein kinase isoform X1 [K04456; EC 2.7.11.1]
SMAD2 (102538474): mothers against decapentaplegic homolog 2 isoform X1 [K04500]
SMAD4 (102532183): mothers against decapentaplegic homolog 4 [K04501]
CCND1 (102529872): G1/S-specific cyclin-D1 [K04503]
IL1B (102529565): interleukin-1 beta [K04519]
TGFBR1 (102526363): TGF-beta receptor type-1 isoform X1 [K04674; EC 2.7.11.30]
STAT3 (102541847): signal transducer and activator of transcription 3 isoform X1 [K04692]
102543629: LOW QUALITY PROTEIN: serine/threonine-protein kinase pim-1 [K04702; EC 2.7.11.1]
RELA (102540197): transcription factor p65 isoform X1 [K04735]
IL6 (102529729): interleukin-6 [K05405]
VEGFA (102536403): vascular endothelial growth factor A isoform X1 [K05448]
VEGFD (102525139): vascular endothelial growth factor D [K05449]
VEGFC (102543259): vascular endothelial growth factor C isoform X1 [K05449]
FN1 (102530383): fibronectin isoform X1 [K05717]
DIAPH1 (102539899): diaphanous 1 [K05740]
PLCD3 (102530422): 1-phosphatidylinositol 4,5-bisphosphate phosphodiesterase delta-3 isoform X1 [K05857; EC 3.1.4.11]
PLCD1 (102538037): 1-phosphatidylinositol 4,5-bisphosphate phosphodiesterase delta-1 [K05857; EC 3.1.4.11]
PLCD4 (102538257): 1-phosphatidylinositol 4,5-bisphosphate phosphodiesterase delta-4 isoform X1 [K05857; EC 3.1.4.11]
PLCB1 (102529315): 1-phosphatidylinositol 4,5-bisphosphate phosphodiesterase beta-1 isoform X1 [K05858; EC 3.1.4.11]
PLCB4 (102529761): 1-phosphatidylinositol 4,5-bisphosphate phosphodiesterase beta-4 isoform X2 [K05858; EC 3.1.4.11]
PLCB2 (102531845): 1-phosphatidylinositol 4,5-bisphosphate phosphodiesterase beta-2 [K05858; EC 3.1.4.11]
PLCB3 (102538560): LOW QUALITY PROTEIN: 1-phosphatidylinositol 4,5-bisphosphate phosphodiesterase beta-3 [K05858; EC 3.1.4.11]
PLCG2 (102540897): 1-phosphatidylinositol 4,5-bisphosphate phosphodiesterase gamma-2 isoform X1 [K05859; EC 3.1.4.11]
PLCE1 (102542888): 1-phosphatidylinositol 4,5-bisphosphate phosphodiesterase epsilon-1 isoform X1 [K05860; EC 3.1.4.11]
PRKCD (102537750): protein kinase C delta type [K06068; EC 2.7.11.13]
COL1A1 (102529561): LOW QUALITY PROTEIN: collagen alpha-1(I) chain [K06236]
COL1A2 (102536258): collagen alpha-2(I) chain [K06236]
COL4A5 (102526748): collagen alpha-5(IV) chain isoform X2 [K06237]
COL4A6 (102529192): collagen alpha-6(IV) chain [K06237]
COL4A1 (102541536): collagen alpha-1(IV) chain [K06237]
COL4A3 (102542077): collagen alpha-3(IV) chain isoform X3 [K06237]
COL4A4 (102542321): LOW QUALITY PROTEIN: collagen alpha-4(IV) chain [K06237]
ICAM1 (102528180): intercellular adhesion molecule 1 isoform X1 [K06490]
SELE (102529511): selectin, endothelial cell [K06494]
VCAM1 (102537169): vascular cell adhesion molecule 1 [K06527]
CDKN1B (102534959): cyclin-dependent kinase inhibitor 1B [K06624]
FOXO1 (102532040): LOW QUALITY PROTEIN: forkhead box protein O1 [K07201]
KRAS (102529990): GTPase KRas isoform X2 [K07827]
NRAS (102534785): GTPase NRas [K07828]
NOX1 (102531718): NADPH oxidase 1 [K08008]
EGR1 (102532848): early growth response protein 1 [K09203]
AGT (102543577): angiotensinogen [K09821]
CXCL8 (102533127): interleukin-8 [K10030]
STAT1 (102544679): signal transducer and activator of transcription 1-alpha/beta isoform X5 [K11220]
102537862: signal transducer and activator of transcription 5A [K11223]
102538126: signal transducer and activator of transcription 5B [K11224]
NOS3 (102536194): nitric oxide synthase, endothelial [K13242; EC 1.14.13.39]
TGFB1 (102539136): transforming growth factor beta-1 proprotein precursor [K13375]
TGFB2 (102543548): transforming growth factor beta-2 proprotein isoform X1 [K13376]
TGFB3 (102534848): transforming growth factor beta-3 proprotein [K13377]
102526463: C-C motif chemokine 2 [K14624]
EDN1 (102528569): endothelin-1 [K16366]
VEGFB (102536226): vascular endothelial growth factor B isoform X1 [K16858]
PRKCE (102533967): protein kinase C epsilon type isoform X1 [K18050; EC 2.7.11.13]
PRKCZ (102544003): protein kinase C zeta type [K18952; EC 2.7.11.13]
PRKCB (102526158): protein kinase C beta type isoform X1 [K19662; EC 2.7.11.13]
COL3A1 (102535927): collagen alpha-1(III) chain isoform X1 [K19720]
AGER (102531985): advanced glycosylation end product-specific receptor [K19722]
CYBB (102540012): cytochrome b-245 heavy chain [K21421; EC 1.-.-.-]
NOX4 (102543045): NADPH oxidase 4 [K21423; EC 1.6.3.-]
SMAD3 (102531396): mothers against decapentaplegic homolog 3 [K23605]
